# Lysine degradation - Arabidopsis thaliana (thale cress)
KEGG pathway ath00310
Organism: Arabidopsis thaliana (thale cress) (Eukaryotes > Plants > Eudicots > Mustard family)
Class: Metabolism > Amino acid metabolism

## Reactions
* Crotonoyl-CoA => (S)-3-Hydroxybutanoyl-CoA. (S)-3-Hydroxybutanoyl-CoA <=> Crotonoyl-CoA + H2O (R03026, EC 4.2.1.17). Catalysed by enoyl-CoA hydratase: ECHIA (AT4G16210).
* Acetoacetyl-CoA => Acetyl-CoA. 2 Acetyl-CoA <=> CoA + Acetoacetyl-CoA (R00238, EC 2.3.1.9). Catalysed by acetyl-CoA C-acetyltransferase: AACT1 (AT5G47720), ACAT2 (AT5G48230).
* Delta1-Piperideine-2-carboxylate => L-Pipecolate. L-Pipecolate + NADP+ <=> Delta1-Piperideine-2-carboxylate + NADPH + H+ (R02203, EC 1.5.1.1). Catalysed by 1-piperideine-2-carboxylate/1-pyrroline-2-carboxylate reductase [NAD(P)H]: AT5G52810.
* 2-Oxoadipate => (R)-2-Hydroxyglutarate. 2-Oxoadipate + Oxygen <=> (R)-2-Hydroxyglutarate + CO2 (R13011, EC 1.13.11.93). Catalysed by 2-oxoadipate dioxygenase/decarboxylase: AT1G07040.
* L-Lysine => N6-(L-1,3-Dicarboxypropyl)-L-lysine. N6-(L-1,3-Dicarboxypropyl)-L-lysine + NADP+ + H2O <=> L-Lysine + 2-Oxoglutarate + NADPH + H+ (R00716, EC 1.5.1.8). Catalysed by alpha-aminoadipic semialdehyde synthase: AT4G33150.
* N6-(L-1,3-Dicarboxypropyl)-L-lysine <=> L-2-Aminoadipate 6-semialdehyde. N6-(L-1,3-Dicarboxypropyl)-L-lysine + NAD+ + H2O <=> L-Glutamate + L-2-Aminoadipate 6-semialdehyde + NADH + H+ (R02313, EC 1.5.1.9). Catalysed by alpha-aminoadipic semialdehyde synthase: AT4G33150.
* L-2-Aminoadipate 6-semialdehyde => L-2-Aminoadipate. L-2-Aminoadipate 6-semialdehyde + NAD+ + H2O <=> L-2-Aminoadipate + NADH + H+ (R03102, EC 1.2.1.31). Catalysed by aldehyde dehydrogenase family 7 member A1: ALDH7B4 (AT1G54100).
* L-2-Aminoadipate 6-semialdehyde => L-2-Aminoadipate. L-2-Aminoadipate 6-semialdehyde + NADP+ + H2O <=> L-2-Aminoadipate + NADPH + H+ (R03103, EC 1.2.1.31). Catalysed by aldehyde dehydrogenase family 7 member A1: ALDH7B4.
* [Dihydrolipoyllysine-residue succinyltransferase] S-glutaryldihydrolipoyllysine => Glutaryl-CoA. Glutaryl-CoA + Enzyme N6-(dihydrolipoyl)lysine <=> CoA + [Dihydrolipoyllysine-residue succinyltransferase] S-glutaryldihydrolipoyllysine (R02571, EC 2.3.1.61). Catalysed by 2-oxoglutarate dehydrogenase E2 component (dihydrolipoamide succinyltransferase): AT4G26910, AT5G55070.
* Enzyme N6-(dihydrolipoyl)lysine => Enzyme N6-(lipoyl)lysine. Enzyme N6-(dihydrolipoyl)lysine + NAD+ <=> Enzyme N6-(lipoyl)lysine + NADH + H+ (R07618, EC 1.8.1.4). Catalysed by dihydrolipoyl dehydrogenase: mtLPD1 (AT1G48030), LPD1 (AT3G16950), mtLPD2 (AT3G17240), AT4G16155.
* Delta1-Piperideine-2-carboxylate => L-Pipecolate. L-Pipecolate + NAD+ <=> Delta1-Piperideine-2-carboxylate + NADH + H+ (R02201, EC 1.5.1.1). Catalysed by 1-piperideine-2-carboxylate/1-pyrroline-2-carboxylate reductase [NAD(P)H]: AT5G52810.
* L-Pipecolate => (S)-2,3,4,5-Tetrahydropyridine-2-carboxylate. L-Pipecolate + Oxygen <=> (S)-2,3,4,5-Tetrahydropyridine-2-carboxylate + Hydrogen peroxide (R02204, EC 1.5.3.7). Catalysed by sarcosine oxidase / L-pipecolate oxidase: AT2G24580.
* Protein lysine => Protein N6-methyl-L-lysine. Protein lysine + S-Adenosyl-L-methionine <=> Protein N6-methyl-L-lysine + S-Adenosyl-L-homocysteine (R03875, EC 2.1.1.354, 2.1.1.355, 2.1.1.356, 2.1.1.357, 2.1.1.368, 2.1.1.369, 2.1.1.60). Catalysed by [histone H3]-lysine9 N-trimethyltransferase EHMT: SUVH6 (AT2G22740), SUVH2 (AT2G33290), SUVH5 (AT2G35160), SUVH9 (AT4G13460), SUVH4 (AT5G13960); [histone H3]-lysine4/36 N-trimethyltransferase SMYD: SDG37 (AT2G17900); [histone H3]-lysine27 N-trimethyltransferase EZH2: MEA (AT1G02580), SWN (AT4G02020); [histone H3]-lysine36 N-dimethyltransferase SETMAR: SDG20 (AT3G03750); calmodulin-lysine N-methyltransferase: AT4G35987; [histone H3]-lysine4 N-trimethyltransferase ATXR3: SDG2 (AT4G15180); [histone H3]-lysine9 N-dimethyltransferase: SUVH1 (AT5G04940); [histone H3]-lysine27 N-methyltransferase: ATXR5 (AT5G09790), ATXR6 (AT5G24330).
* Protein N6-methyl-L-lysine => Protein N6,N6-dimethyl-L-lysine. S-Adenosyl-L-methionine + Protein N6-methyl-L-lysine <=> S-Adenosyl-L-homocysteine + Protein N6,N6-dimethyl-L-lysine (R04866, EC 2.1.1.354, 2.1.1.355, 2.1.1.356, 2.1.1.357, 2.1.1.368, 2.1.1.60). Catalysed by [histone H3]-lysine9 N-trimethyltransferase EHMT: SUVH6, SUVH2, SUVH5, SUVH9, SUVH4; [histone H3]-lysine4/36 N-trimethyltransferase SMYD: SDG37; [histone H3]-lysine27 N-trimethyltransferase EZH2: MEA, SWN; [histone H3]-lysine36 N-dimethyltransferase SETMAR: SDG20; calmodulin-lysine N-methyltransferase: AT4G35987; [histone H3]-lysine4 N-trimethyltransferase ATXR3: SDG2; [histone H3]-lysine9 N-dimethyltransferase: SUVH1.
* Protein N6,N6-dimethyl-L-lysine => Protein N6,N6,N6-trimethyl-L-lysine. S-Adenosyl-L-methionine + Protein N6,N6-dimethyl-L-lysine <=> S-Adenosyl-L-homocysteine + Protein N6,N6,N6-trimethyl-L-lysine (R04867, EC 2.1.1.354, 2.1.1.355, 2.1.1.356, 2.1.1.60). Catalysed by [histone H3]-lysine9 N-trimethyltransferase EHMT: SUVH6, SUVH2, SUVH5, SUVH9, SUVH4; [histone H3]-lysine4/36 N-trimethyltransferase SMYD: SDG37; [histone H3]-lysine27 N-trimethyltransferase EZH2: MEA, SWN; calmodulin-lysine N-methyltransferase: AT4G35987; [histone H3]-lysine4 N-trimethyltransferase ATXR3: SDG2.
* 4-Trimethylammoniobutanal => 4-Trimethylammoniobutanoate. 4-Trimethylammoniobutanal + NAD+ + H2O <=> 4-Trimethylammoniobutanoate + NADH + H+ (R03283, EC 1.2.1.3). Catalysed by aldehyde dehydrogenase (NAD+): ALDH2B7 (AT1G23800), ALDH3H1 (AT1G44170), ALDH2B4 (AT3G48000), ALDH22A1 (AT3G66658), ALDH3I1 (AT4G34240), ALDH3F1 (AT4G36250); aldehyde dehydrogenase family 7 member A1: ALDH7B4.

## Compounds on the reference map, across all species
Acetyl-CoA; 2-Oxoglutarate; Glycine; Succinate; L-Lysine; Thiamin diphosphate; Butanoyl-CoA; Acetoacetate; 2-Oxoadipate; Acetoacetyl-CoA; L-Pipecolate; 5-Aminopentanoate; N6-(L-1,3-Dicarboxypropyl)-L-lysine; (S)-2,3,4,5-Tetrahydropyridine-2-carboxylate; Carnitine; Glutarate; Glutaryl-CoA; D-Lysine; Crotonoyl-CoA; L-2-Aminoadipate; 5-Aminopentanamide; (R)-2-Hydroxyglutarate; (3S)-3,6-Diaminohexanoate; (S)-3-Hydroxybutanoyl-CoA; 4-Trimethylammoniobutanal; 4-Trimethylammoniobutanoate; (3S,5S)-3,5-Diaminohexanoate; Procollagen 5-hydroxy-L-lysine; (3S)-3-Hydroxy-N6,N6,N6-trimethyl-L-lysine; Cadaverine; Protein lysine; N6-Acetyl-L-lysine; 5-Acetamidopentanoate; (S)-2-Hydroxyglutarate; 6-Amino-2-oxohexanoate; 5-Oxopentanoate; 5-Phosphooxy-L-lysine; (S)-5-Amino-3-oxohexanoic acid; N6,N6,N6-Trimethyl-L-lysine; D-Lysopine; L-2-Aminoadipate 6-semialdehyde; Delta1-Piperideine-2-carboxylate; 5-(D-Galactosyloxy)-L-lysine-procollagen; (2R,5S)-2,5-Diaminohexanoate; L-3-Aminobutyryl-CoA; Protein N6-methyl-L-lysine; Protein N6,N6-dimethyl-L-lysine; Protein N6,N6,N6-trimethyl-L-lysine; 6-Acetamido-2-oxohexanoate; 2-Amino-5-oxohexanoate; [Dihydrolipoyllysine-residue succinyltransferase] S-glutaryldihydrolipoyllysine; 5-Aminopentanal; Enzyme N6-(lipoyl)lysine; Enzyme N6-(dihydrolipoyl)lysine; L-Hydroxylysine; 4-Carboxy-1-hydroxybutyryl-ThPP

## Related pathways
* Citrate cycle (TCA cycle); Lysine biosynthesis; Biotin metabolism

## References
* Vaz FM and Wanders RJ. Carnitine biosynthesis in mammals. Biochem J 361:417-29 (2002) doi:10.1042/bj3610417
* Large PJ and Robertson A. The route of lysine breakdown in Candida tropicalis. FEMS Microbiol Lett 66:209-13 (1991) PMID:1682209
